Organism: Guillardia theta CCMP2712. Proteins placed by automatic annotation (unreviewed entries).

Sub-pathway: UMP from uridine
Step 1 of 1: uridine/cytidine kinase (EC 2.7.1.48). Genes: GUITHDRAFT_163944 (L1J3R6)
  uridine + ATP = UMP + ADP + H(+) [RHEA:16825]
  cytidine + ATP = CMP + ADP + H(+) [RHEA:24674]

Pathway: UMP biosynthesis via salvage pathway (pyrimidine metabolism) in Guillardia theta CCMP2712.
